One subsystem of EMBL GEMs Azospirillum brasilense Sp 7, a genome-scale metabolic model of Azospirillum brasilense Sp 7: 8 reactions and 10 genes.
The model file names no subsystems; reactions are grouped by the subsystem or pathway that their identifiers have in BiGG, VMH, KEGG or MetaCyc, so a group may be only a fragment of its pathway.

- 2 Fe3+ [extracellular space] + Ubiquinol [cytosol] → 2 Fe2+ [extracellular space] + 2 H+ [extracellular space] + Ubiquinone [cytosol]. Quinon:iron(III) oxidoreductase, no gene assigned.
- FADH2 + 2 NAD+ + Ferredoxin (reduced form 4:2) ⇌ FAD + 2 NADH + Ferredoxin (oxidized form 4:2) in the cytosol. NAD:FAD oxidoreductase, encoded by OH82_RS22655 and OH82_RS22650.
- 3 H+ [cytosol] + NADH [cytosol] + Ubiquinone [cytosol] → NAD+ [cytosol] + 2 H+ [extracellular space] + Ubiquinol [cytosol]. NADH dehydrogenase, encoded by OH82_RS08115 or WP_059399750.1.
- 4 H+ [cytosol] + 0.5 O2 [cytosol] + 2 Ferrocytochrome C [cytosol] → H2O [cytosol] + 2 H+ [periplasm] + 2 Ferricytochrome c [cytosol]. Cytochrome-c oxidase (2 protons translocated) periplasm (EC 1.9.3.1), no gene assigned.
- Ferrocytochrome c C42H53FeN8O6S2 + Ferricytochrome c ⇌ Ferricytochrome b + Ferrocytochrome C in the cytosol. Cytochrome b Cytochrome c electron transfer, encoded by OH82_RS11380.
- Menaquinol 8 [cytosol] + 2 Ferricytochrome b [cytosol] → Menaquinone 8 [cytosol] + 2 H+ [periplasm] + 2 Ferrocytochrome c C42H53FeN8O6S2 [cytosol]. Cytochrome b Menaquinone oxidoreductase, no gene assigned.
- 2 H+ [cytosol] + H2 [cytosol] + Menaquinone 8 [cytosol] → Menaquinol 8 [cytosol] + 2 H+ [extracellular space]. Hydrogenase (menaquinone8: 2 protons), encoded by OH82_RS19875 and WP_051140592.1.
- H+ [cytosol] + Menaquinol 8 [cytosol] + 2 Ferricytochrome c [cytosol] → Menaquinone 8 [cytosol] + 3 H+ [periplasm] + 2 Ferrocytochrome C [cytosol]. Menaquinone cytochrome oxidoreductase (periplasmic) 3 proton translocated / 2e-, encoded by OH82_RS29430 and OH82_RS07195 and OH82_RS29425.

Genes: OH82_RS11380, OH82_RS29430, OH82_RS07195, OH82_RS29425, OH82_RS19875, WP_051140592.1, OH82_RS22655, OH82_RS22650, OH82_RS08115, WP_059399750.1

Subsystem: Energy Metabolism